Organism: Trifolium pratense
Source: MapMan bin assignment (PLAZA 5.0)

FCP families (24):
TPR.G11981, TPR.G8126, TPR.G35004, TPR.G28284, TPR.G33478, TPR.G28361, TPR.G39212, TPR.G11212, TPR.G31896, TPR.G14365, TPR.G3638, TPR.G31312, TPR.G38373, TPR.G4569, TPR.G7022, TPR.G8583, TPR.G2920, TPR.G33468, TPR.G33414, TPR.G6800, TPR.G5173, TPR.G26218, TPR.G25528, TPR.G17997

Subgroup 2 (1):
TPR.G28658

MapMan bin: Protein modification > phosphorylation > protein aspartate phosphatase superfamily
Identifier: 18.4.26
Parent bin: Protein modification > phosphorylation
Child terms with annotated genes: Protein modification > phosphorylation > protein aspartate phosphatase superfamily > FCP phosphatase families (24); Protein modification > phosphorylation > protein aspartate phosphatase superfamily > phosphatase (EYA) (1)
